Clusters of the STRING functional association network
Organism: Nesiotobacter exalbescens
Each line gives the genes, then the name.

rbsK (Ribokinase); OKL45058.1 (Transcriptional regulator); OKL45059.1 (D-ribose ABC transporter substrate-binding protein); OKL45060.1 (Ribose ABC transporter permease); OKL45061.1 (D-xylose ABC transporter ATP-binding protein); rbsD (D-ribose pyranase); OKL44708.1 (LacI family transcriptional regulator); OKL44512.1 (Lipase); OKL44513.1 (Sugar ABC transporter permease); OKL44514.1 (Sugar ABC transporter permease); OKL44515.1 (Hypothetical protein); xylG (D-xylose ABC transporter ATP-binding protein); OKL43852.1 (Sugar ABC transporter permease); OKL43783.1 (Hypothetical protein); OKL43837.1 (Sugar ABC transporter permease); OKL43784.1 (Sugar ABC transporter permease); OKL43838.1 (Sugar ABC transporter ATP-binding protein); OKL43839.1 (Sugar ABC transporter substrate-binding protein); OKL43396.1 (Hypothetical protein); OKL43397.1 (ABC transporter permease); OKL43398.1 (Hypothetical protein); OKL43399.1 (Autoinducer 2-binding protein lsrB) -> Mixed, incl. Pentose transmembrane transport, and Periplasmic binding protein domain
OKL44708.1 (LacI family transcriptional regulator); OKL44512.1 (Lipase); OKL44513.1 (Sugar ABC transporter permease); OKL44514.1 (Sugar ABC transporter permease); OKL44515.1 (Hypothetical protein); xylG (D-xylose ABC transporter ATP-binding protein); OKL43852.1 (Sugar ABC transporter permease); OKL43783.1 (Hypothetical protein); OKL43837.1 (Sugar ABC transporter permease); OKL43784.1 (Sugar ABC transporter permease); OKL43838.1 (Sugar ABC transporter ATP-binding protein); OKL43839.1 (Sugar ABC transporter substrate-binding protein); OKL43396.1 (Hypothetical protein); OKL43397.1 (ABC transporter permease); OKL43398.1 (Hypothetical protein); OKL43399.1 (Autoinducer 2-binding protein lsrB) -> Mixed, incl. Pentose transmembrane transport, and Periplasmic binding protein domain
xylG (D-xylose ABC transporter ATP-binding protein); OKL43852.1 (Sugar ABC transporter permease); OKL43783.1 (Hypothetical protein); OKL43837.1 (Sugar ABC transporter permease); OKL43784.1 (Sugar ABC transporter permease); OKL43838.1 (Sugar ABC transporter ATP-binding protein); OKL43839.1 (Sugar ABC transporter substrate-binding protein); OKL43396.1 (Hypothetical protein); OKL43397.1 (ABC transporter permease); OKL43398.1 (Hypothetical protein); OKL43399.1 (Autoinducer 2-binding protein lsrB) -> Mixed, incl. Pentose transmembrane transport, and Periplasmic binding protein domain
xylG (D-xylose ABC transporter ATP-binding protein); OKL43852.1 (Sugar ABC transporter permease); OKL43396.1 (Hypothetical protein); OKL43397.1 (ABC transporter permease); OKL43398.1 (Hypothetical protein); OKL43399.1 (Autoinducer 2-binding protein lsrB) -> Mixed, incl. Pentose transmembrane transport, and Periplasmic binding protein domain
OKL45423.1 (Catalase); OKL45426.1 (Transcriptional regulator); OKL45467.1 (Thioredoxin-disulfide reductase); OKL44902.1 (Alkyl hydroperoxide reductase); OKL44730.1 (Hypothetical protein); OKL44375.1 (Thiol reductase thioredoxin); fur-2 (Transcriptional repressor); fur-3 (Transcriptional repressor); OKL44630.1 (Redoxin); OKL43404.1 (Peroxiredoxin); katG (Peroxidase); OKL42496.1 (Alkyl hydroperoxide reductase) -> Mixed, incl. Peroxidase activity, and Ferric-uptake regulator
OKL43783.1 (Hypothetical protein); OKL43837.1 (Sugar ABC transporter permease); OKL43784.1 (Sugar ABC transporter permease); OKL43838.1 (Sugar ABC transporter ATP-binding protein); OKL43839.1 (Sugar ABC transporter substrate-binding protein) -> Mixed, incl. Periplasmic binding protein domain, and Pentose transmembrane transport
OKL44708.1 (LacI family transcriptional regulator); OKL44512.1 (Lipase); OKL44513.1 (Sugar ABC transporter permease); OKL44514.1 (Sugar ABC transporter permease); OKL44515.1 (Hypothetical protein) -> Mixed, incl. D-ribulokinase activity, and Periplasmic binding protein domain
OKL45467.1 (Thioredoxin-disulfide reductase); OKL44902.1 (Alkyl hydroperoxide reductase); OKL44375.1 (Thiol reductase thioredoxin); OKL44630.1 (Redoxin); OKL43404.1 (Peroxiredoxin); OKL42496.1 (Alkyl hydroperoxide reductase) -> AhpC/TSA family, and Thioredoxin
rbsK (Ribokinase); OKL45059.1 (D-ribose ABC transporter substrate-binding protein); OKL45060.1 (Ribose ABC transporter permease); OKL45061.1 (D-xylose ABC transporter ATP-binding protein); rbsD (D-ribose pyranase) -> Mixed, incl. Ribokinase, and Intramolecular lyase activity
rbsA (Ribose ABC transporter ATP-binding protein); OKL45863.1 (Ribose ABC transporter); OKL45870.1 (Ribose ABC transporter permease); OKL45871.1 (Sugar transporter); OKL45872.1 (Sugar ABC transporter substrate-binding protein); OKL45864.1 (Shikimate dehydrogenase); OKL45865.1 (Aminopeptidase) -> Mixed, incl. Periplasmic binding proteins and sugar binding domain of LacI family, and Dimethylpropiothetin dethiomethylase activity
OKL45178.1 (Hypothetical protein); OKL45179.1 (Transketolase); OKL45180.1 (Transketolase); mtnA (S-methyl-5-thioribose-1-phosphate isomerase); mtnK (S-methyl-5-thioribose kinase) -> S-adenosylmethionine cycle, and Transketolase activity
OKL44960.1 (BMP family ABC transporter substrate-binding protein); OKL44212.1 (Sugar ABC transporter permease); OKL44213.1 (Sugar ABC transporter permease); OKL44670.1 (Heme ABC transporter ATP-binding protein); OKL44214.1 (BMP family ABC transporter substrate-binding protein); A3843_11175 (Hypothetical protein); OKL43872.1 (Sugar ABC transporter ATP-binding protein); OKL43873.1 (ABC transporter permease); OKL43874.1 (ABC transporter permease); OKL43418.1 (BMP family ABC transporter substrate-binding protein); OKL43419.1 (BMP family ABC transporter substrate-binding protein); OKL43420.1 (ABC transporter permease); OKL43421.1 (Sugar ABC transporter permease); OKL43692.1 (ABC transporter) -> ABC transporter substrate-binding protein PnrA-like, and Branched-chain amino acid transport system / permease component
OKL44960.1 (BMP family ABC transporter substrate-binding protein); A3843_11175 (Hypothetical protein); OKL43872.1 (Sugar ABC transporter ATP-binding protein); OKL43873.1 (ABC transporter permease); OKL43874.1 (ABC transporter permease) -> ABC transporter substrate-binding protein PnrA-like, and ABC transporter
OKL43418.1 (BMP family ABC transporter substrate-binding protein); OKL43419.1 (BMP family ABC transporter substrate-binding protein); OKL43420.1 (ABC transporter permease); OKL43421.1 (Sugar ABC transporter permease); OKL43692.1 (ABC transporter) -> ABC transporter substrate-binding protein PnrA-like, and ABC transporter
OKL45650.1 (Zn-dependent hydrolase); OKL45592.1 (ATPase); OKL45243.1 (VWA domain-containing protein); OKL45609.1 (Carbon monoxide dehydrogenase); OKL45095.1 (Hypothetical protein); OKL45096.1 (Nitrate reductase); OKL44222.1 (Carbon monoxide dehydrogenase); OKL44223.1 (Carbon monoxide dehydrogenase); OKL44224.1 (Carbon monoxide dehydrogenase); OKL44225.1 (Carbon monoxide dehydrogenase); OKL44293.1 (Guanine deaminase); OKL44332.1 (Guanine deaminase); OKL44387.1 (XdhC/CoxI family protein); OKL44388.1 (Hypothetical protein); OKL43952.1 (Aldehyde dehydrogenase); OKL43953.1 (Hypothetical protein); OKL44137.1 (N-formylglutamate amidohydrolase); OKL43414.1 (Peptidase M20); OKL43415.1 (Zn-dependent hydrolase); OKL43416.1 (OHCU decarboxylase); OKL43417.1 (Cysteine desulfurase); OKL43422.1 (Hypothetical protein); OKL43423.1 (Xanthine dehydrogenase molybdopterin binding subunit); OKL43424.1 (Xanthine dehydrogenase small subunit); OKL43425.1 (5-hydroxyisourate hydrolase); tpl (Tyrosine phenol-lyase); hutU (Urocanate hydratase); OKL43365.1 (N-formylglutamate deformylase); hutH (Catalyzes the degradation of histidine to urocanate and ammmonia); hutI (Imidazolonepropionase); OKL43367.1 (Formimidoylglutamate deiminase); OKL43368.1 (GntR family transcriptional regulator); OKL43043.1 (Allantoinase) -> Mixed, incl. Purine nucleobase metabolic process, and Histidine catabolic process
OKL45592.1 (ATPase); OKL45243.1 (VWA domain-containing protein); OKL45609.1 (Carbon monoxide dehydrogenase); OKL44222.1 (Carbon monoxide dehydrogenase); OKL44223.1 (Carbon monoxide dehydrogenase); OKL44224.1 (Carbon monoxide dehydrogenase); OKL44225.1 (Carbon monoxide dehydrogenase); OKL44293.1 (Guanine deaminase); OKL44332.1 (Guanine deaminase); OKL44387.1 (XdhC/CoxI family protein); OKL44388.1 (Hypothetical protein); OKL43952.1 (Aldehyde dehydrogenase); OKL43953.1 (Hypothetical protein); OKL43414.1 (Peptidase M20); OKL43415.1 (Zn-dependent hydrolase); OKL43416.1 (OHCU decarboxylase); OKL43417.1 (Cysteine desulfurase); OKL43422.1 (Hypothetical protein); OKL43423.1 (Xanthine dehydrogenase molybdopterin binding subunit); OKL43424.1 (Xanthine dehydrogenase small subunit); OKL43425.1 (5-hydroxyisourate hydrolase); OKL43043.1 (Allantoinase) -> Mixed, incl. Purine nucleobase metabolic process, and [2Fe-2S]-binding
OKL45592.1 (ATPase); OKL45243.1 (VWA domain-containing protein); OKL45609.1 (Carbon monoxide dehydrogenase); OKL44222.1 (Carbon monoxide dehydrogenase); OKL44223.1 (Carbon monoxide dehydrogenase); OKL44224.1 (Carbon monoxide dehydrogenase); OKL44225.1 (Carbon monoxide dehydrogenase); OKL44387.1 (XdhC/CoxI family protein); OKL44388.1 (Hypothetical protein); OKL43952.1 (Aldehyde dehydrogenase); OKL43953.1 (Hypothetical protein) -> Mixed, incl. Aldehyde oxidase/xanthine dehydrogenase, a/b hammerhead, and Furfural degradation
OKL44222.1 (Carbon monoxide dehydrogenase); OKL44223.1 (Carbon monoxide dehydrogenase); OKL44224.1 (Carbon monoxide dehydrogenase); OKL44387.1 (XdhC/CoxI family protein); OKL44388.1 (Hypothetical protein) -> Mixed, incl. XdhC- CoxI, and Furfural degradation
OKL44332.1 (Guanine deaminase); OKL43416.1 (OHCU decarboxylase); OKL43417.1 (Cysteine desulfurase); OKL43422.1 (Hypothetical protein); OKL43423.1 (Xanthine dehydrogenase molybdopterin binding subunit); OKL43424.1 (Xanthine dehydrogenase small subunit); OKL43425.1 (5-hydroxyisourate hydrolase); OKL43043.1 (Allantoinase) -> Purine nucleobase metabolic process, and Aldehyde oxidase/xanthine dehydrogenase
hutU (Urocanate hydratase); OKL43365.1 (N-formylglutamate deformylase); hutH (Catalyzes the degradation of histidine to urocanate and ammmonia); hutI (Imidazolonepropionase); OKL43367.1 (Formimidoylglutamate deiminase) -> Histidine metabolism, and Guanine catabolic process
OKL45651.1 (Peptide ABC transporter substrate-binding protein); OKL45757.1 (Glutathione ABC transporter permease GsiC); OKL45652.1 (Peptide ABC transporter permease); OKL45758.1 (Peptide ABC transporter ATP-binding protein); OKL45653.1 (Transcriptional regulator); OKL45701.1 (ABC transporter substrate-binding protein); OKL45702.1 (ABC transporter); OKL45703.1 (Peptide ABC transporter permease); OKL45704.1 (Microcin ABC transporter ATP-binding protein); OKL44678.1 (Lipase); OKL44251.1 (ABC transporter); OKL44252.1 (ABC transporter permease); OKL44679.1 (ABC transporter permease); OKL44254.1 (Peptide ABC transporter substrate-binding protein); OKL44450.1 (Microcin ABC transporter ATP-binding protein); OKL44451.1 (Peptide ABC transporter permease); OKL44452.1 (Microcin ABC transporter permease); OKL44453.1 (Hypothetical protein); OKL44454.1 (Hypothetical protein); OKL43969.1 (ABC transporter ATP-binding protein); OKL43970.1 (ABC transporter permease); OKL43971.1 (ABC transporter permease); OKL43972.1 (ABC transporter substrate-binding protein); OKL43810.1 (Peptide ABC transporter substrate-binding protein); OKL43811.1 (ABC transporter permease); OKL43812.1 (ABC transporter permease); OKL43845.1 (ABC transporter); OKL43068.1 (Peptide ABC transporter substrate-binding protein); OKL43069.1 (Peptide ABC transporter ATP-binding protein); dppD (DppD and DppF are the ATP-binding components of the ABC dipeptide tran); OKL43071.1 (Peptide transporter); OKL43072.1 (Peptide ABC transporter permease); OKL43073.1 (Peptide ABC transporter substrate-binding protein); OKL43155.1 (ABC transporter substrate-binding protein); OKL43271.1 (Peptide ABC transporter); OKL43156.1 (Peptide ABC transporter permease); OKL43157.1 (Microcin ABC transporter ATP-binding protein) -> Nickel cation transmembrane transporter activity, and Oligopeptide/dipeptide ABC transporter, C-terminal
OKL45651.1 (Peptide ABC transporter substrate-binding protein); OKL45757.1 (Glutathione ABC transporter permease GsiC); OKL45652.1 (Peptide ABC transporter permease); OKL45758.1 (Peptide ABC transporter ATP-binding protein); OKL45653.1 (Transcriptional regulator); OKL45701.1 (ABC transporter substrate-binding protein); OKL45702.1 (ABC transporter); OKL45703.1 (Peptide ABC transporter permease); OKL45704.1 (Microcin ABC transporter ATP-binding protein); OKL44678.1 (Lipase); OKL44251.1 (ABC transporter); OKL44252.1 (ABC transporter permease); OKL44679.1 (ABC transporter permease); OKL44254.1 (Peptide ABC transporter substrate-binding protein); OKL43969.1 (ABC transporter ATP-binding protein); OKL43970.1 (ABC transporter permease); OKL43971.1 (ABC transporter permease); OKL43972.1 (ABC transporter substrate-binding protein); OKL43810.1 (Peptide ABC transporter substrate-binding protein); OKL43811.1 (ABC transporter permease); OKL43812.1 (ABC transporter permease); OKL43845.1 (ABC transporter); OKL43068.1 (Peptide ABC transporter substrate-binding protein); OKL43069.1 (Peptide ABC transporter ATP-binding protein); dppD (DppD and DppF are the ATP-binding components of the ABC dipeptide tran); OKL43071.1 (Peptide transporter); OKL43072.1 (Peptide ABC transporter permease); OKL43073.1 (Peptide ABC transporter substrate-binding protein); OKL43155.1 (ABC transporter substrate-binding protein); OKL43271.1 (Peptide ABC transporter); OKL43156.1 (Peptide ABC transporter permease); OKL43157.1 (Microcin ABC transporter ATP-binding protein) -> Nickel cation transmembrane transporter activity, and Oligopeptide/dipeptide ABC transporter, C-terminal
OKL45651.1 (Peptide ABC transporter substrate-binding protein); OKL45757.1 (Glutathione ABC transporter permease GsiC); OKL45652.1 (Peptide ABC transporter permease); OKL45758.1 (Peptide ABC transporter ATP-binding protein); OKL45653.1 (Transcriptional regulator); OKL45701.1 (ABC transporter substrate-binding protein); OKL45702.1 (ABC transporter); OKL45703.1 (Peptide ABC transporter permease); OKL45704.1 (Microcin ABC transporter ATP-binding protein); OKL43969.1 (ABC transporter ATP-binding protein); OKL43970.1 (ABC transporter permease); OKL43971.1 (ABC transporter permease); OKL43972.1 (ABC transporter substrate-binding protein); OKL43068.1 (Peptide ABC transporter substrate-binding protein); OKL43069.1 (Peptide ABC transporter ATP-binding protein); dppD (DppD and DppF are the ATP-binding components of the ABC dipeptide tran); OKL43071.1 (Peptide transporter); OKL43072.1 (Peptide ABC transporter permease); OKL43073.1 (Peptide ABC transporter substrate-binding protein); OKL43155.1 (ABC transporter substrate-binding protein); OKL43271.1 (Peptide ABC transporter); OKL43156.1 (Peptide ABC transporter permease); OKL43157.1 (Microcin ABC transporter ATP-binding protein) -> Nickel cation transmembrane transporter activity, and Oligopeptide/dipeptide ABC transporter, C-terminal
OKL45701.1 (ABC transporter substrate-binding protein); OKL45702.1 (ABC transporter); OKL45703.1 (Peptide ABC transporter permease); OKL45704.1 (Microcin ABC transporter ATP-binding protein); OKL43969.1 (ABC transporter ATP-binding protein); OKL43970.1 (ABC transporter permease); OKL43971.1 (ABC transporter permease); OKL43972.1 (ABC transporter substrate-binding protein); OKL43068.1 (Peptide ABC transporter substrate-binding protein); OKL43069.1 (Peptide ABC transporter ATP-binding protein); dppD (DppD and DppF are the ATP-binding components of the ABC dipeptide tran); OKL43071.1 (Peptide transporter); OKL43072.1 (Peptide ABC transporter permease); OKL43073.1 (Peptide ABC transporter substrate-binding protein); OKL43155.1 (ABC transporter substrate-binding protein); OKL43271.1 (Peptide ABC transporter); OKL43156.1 (Peptide ABC transporter permease); OKL43157.1 (Microcin ABC transporter ATP-binding protein) -> Nickel cation transmembrane transporter activity, and Oligopeptide/dipeptide transporter, C-terminal region
OKL45701.1 (ABC transporter substrate-binding protein); OKL45702.1 (ABC transporter); OKL45703.1 (Peptide ABC transporter permease); OKL45704.1 (Microcin ABC transporter ATP-binding protein); OKL43068.1 (Peptide ABC transporter substrate-binding protein); OKL43069.1 (Peptide ABC transporter ATP-binding protein); dppD (DppD and DppF are the ATP-binding components of the ABC dipeptide tran); OKL43071.1 (Peptide transporter); OKL43072.1 (Peptide ABC transporter permease); OKL43073.1 (Peptide ABC transporter substrate-binding protein) -> Mixed, incl. Solute-binding protein family 5, conserved site, and Oligopeptide/dipeptide transporter, C-terminal region
OKL43069.1 (Peptide ABC transporter ATP-binding protein); dppD (DppD and DppF are the ATP-binding components of the ABC dipeptide tran); OKL43071.1 (Peptide transporter); OKL43072.1 (Peptide ABC transporter permease); OKL43073.1 (Peptide ABC transporter substrate-binding protein) -> Solute-binding protein family 5, conserved site, and Oligopeptide/dipeptide transporter, C-terminal region
OKL43969.1 (ABC transporter ATP-binding protein); OKL43970.1 (ABC transporter permease); OKL43971.1 (ABC transporter permease); OKL43972.1 (ABC transporter substrate-binding protein); OKL43155.1 (ABC transporter substrate-binding protein); OKL43271.1 (Peptide ABC transporter); OKL43156.1 (Peptide ABC transporter permease); OKL43157.1 (Microcin ABC transporter ATP-binding protein) -> Nickel cation transmembrane transporter activity, and Oligopeptide/dipeptide transporter, C-terminal region
OKL45651.1 (Peptide ABC transporter substrate-binding protein); OKL45757.1 (Glutathione ABC transporter permease GsiC); OKL45652.1 (Peptide ABC transporter permease); OKL45758.1 (Peptide ABC transporter ATP-binding protein); OKL45653.1 (Transcriptional regulator) -> Oligopeptide/dipeptide ABC transporter, C-terminal, and ABC transporter type 1, GsiC-like, N-terminal domain
OKL44678.1 (Lipase); OKL44251.1 (ABC transporter); OKL44252.1 (ABC transporter permease); OKL44679.1 (ABC transporter permease); OKL44254.1 (Peptide ABC transporter substrate-binding protein) -> Regulation of DNA-binding transcription factor activity, and Nickel cation transmembrane transporter activity
OKL44450.1 (Microcin ABC transporter ATP-binding protein); OKL44451.1 (Peptide ABC transporter permease); OKL44452.1 (Microcin ABC transporter permease); OKL44453.1 (Hypothetical protein); OKL44454.1 (Hypothetical protein) -> Peptide transmembrane transporter activity, and Oligopeptide transport permease C-like, N-terminal domain
OKL45679.1 (Hypothetical protein); dksA (RNA polymerase-binding protein DksA); rpoD (RNA polymerase sigma factor RpoD); greA (Transcription elongation factor GreA); ihfB (Integration host factor subunit beta); OKL44389.1 (Hypothetical protein); OKL44126.1 (RNA polymerase subunit sigma-70); OKL43942.1 (CarD family transcriptional regulator); rpoH (RNA polymerase subunit sigma-70); hfq (GTPase HflX); OKL43712.1 (DNA-binding protein HU); OKL43645.1 (Hypothetical protein); ihfA (Integration host factor subunit alpha); OKL43018.1 (Molecular chaperone DnaK); OKL42727.1 (GcrA cell cycle regulator) -> Mixed, incl. RNA polymerase sigma-70, and Histone-like DNA-binding protein
OKL45421.1 (Hypothetical protein); OKL45530.1 (Hypothetical protein); cpdA (Phosphodiesterase); A3843_07700 (Hypothetical protein); OKL44285.1 (Hypothetical protein); OKL44443.1 (Cyclic nucleotide-binding protein); OKL43628.1 (Hypothetical protein); OKL43272.1 (Adenylate cyclase); OKL43167.1 (MBL fold metallo-hydrolase); OKL43168.1 (Cyclic nucleotide-binding protein); OKL43169.1 (ABC transporter ATP-binding protein); A3843_15790 (Hypothetical protein); OKL43171.1 (Glycosyl transferase); OKL43172.1 (Glycosyltransferase); OKL43173.1 (Glycosyl transferase family 28); OKL43175.1 (Peptide ABC transporter permease); OKL43176.1 (ABC transporter permease); OKL43177.1 (Peptide ABC transporter substrate-binding protein); OKL43178.1 (ABC transporter ATP-binding protein); OKL43273.1 (Hypothetical protein); OKL42818.1 (Adenylate cyclase); OKL42418.1 (C4-dicarboxylate ABC transporter substrate-binding protein); OKL42419.1 (C4-dicarboxylate ABC transporter substrate-binding protein); OKL42420.1 (C4-dicarboxylate ABC transporter permease); OKL42423.1 (Hypothetical protein) -> Mixed, incl. Adenylyl cyclase class-3/4/guanylyl cyclase, and Cyclic nucleotide-binding domain
OKL45421.1 (Hypothetical protein); OKL45530.1 (Hypothetical protein); cpdA (Phosphodiesterase); OKL44443.1 (Cyclic nucleotide-binding protein); OKL43272.1 (Adenylate cyclase); OKL43167.1 (MBL fold metallo-hydrolase); OKL43168.1 (Cyclic nucleotide-binding protein); OKL43169.1 (ABC transporter ATP-binding protein); A3843_15790 (Hypothetical protein); OKL43171.1 (Glycosyl transferase); OKL43172.1 (Glycosyltransferase); OKL43173.1 (Glycosyl transferase family 28); OKL43175.1 (Peptide ABC transporter permease); OKL43176.1 (ABC transporter permease); OKL43177.1 (Peptide ABC transporter substrate-binding protein); OKL43178.1 (ABC transporter ATP-binding protein); OKL43273.1 (Hypothetical protein); OKL42818.1 (Adenylate cyclase); OKL42423.1 (Hypothetical protein) -> Mixed, incl. Adenylyl cyclase class-3/4/guanylyl cyclase, and Cyclic nucleotide-binding domain
OKL45530.1 (Hypothetical protein); cpdA (Phosphodiesterase); OKL44443.1 (Cyclic nucleotide-binding protein); OKL43272.1 (Adenylate cyclase); OKL43167.1 (MBL fold metallo-hydrolase); OKL43168.1 (Cyclic nucleotide-binding protein); OKL43169.1 (ABC transporter ATP-binding protein); OKL43273.1 (Hypothetical protein); OKL42818.1 (Adenylate cyclase); OKL42423.1 (Hypothetical protein) -> Adenylyl cyclase class-3/4/guanylyl cyclase, and Cyclic nucleotide-binding domain
OKL43167.1 (MBL fold metallo-hydrolase); OKL43168.1 (Cyclic nucleotide-binding protein); OKL43169.1 (ABC transporter ATP-binding protein); OKL42818.1 (Adenylate cyclase); OKL42423.1 (Hypothetical protein) -> Adenylyl cyclase class-3/4/guanylyl cyclase, and Tricarboxylic acid biosynthetic process
OKL45679.1 (Hypothetical protein); rpoD (RNA polymerase sigma factor RpoD); OKL44126.1 (RNA polymerase subunit sigma-70); OKL43942.1 (CarD family transcriptional regulator); rpoH (RNA polymerase subunit sigma-70); OKL42727.1 (GcrA cell cycle regulator) -> RNA polymerase sigma-70, and CarD-like/TRCF domain
OKL45421.1 (Hypothetical protein); A3843_15790 (Hypothetical protein); OKL43171.1 (Glycosyl transferase); OKL43172.1 (Glycosyltransferase); OKL43173.1 (Glycosyl transferase family 28) -> Mixed, incl. Mechanosensitive ion channel YbiO, and Glycosyl transferase, family 28, C-terminal
A3843_07700 (Hypothetical protein); OKL44285.1 (Hypothetical protein); OKL43628.1 (Hypothetical protein); OKL42418.1 (C4-dicarboxylate ABC transporter substrate-binding protein); OKL42419.1 (C4-dicarboxylate ABC transporter substrate-binding protein); OKL42420.1 (C4-dicarboxylate ABC transporter permease) -> Mixed, incl. Hydroxyacylglutathione hydrolase activity, and C4-dicarboxylate transport
OKL45655.1 (Ectoine/hydroxyectoine ABC transporter ATP-binding protein EhuA); OKL45656.1 (Ectoine/hydroxyectoine ABC transporter substrate-binding protein EhuB); OKL45657.1 (Ectoine/hydroxyectoine ABC transporter permease subunit EhuC); OKL45658.1 (Ectoine/hydroxyectoine ABC transporter permease subunit EhuD); OKL45760.1 (Cyclohexadienyl dehydratase); OKL44942.1 (ABC transporter substrate-binding protein); A3843_06145 (Glycine betaine/L-proline ABC transporter ATP-binding protein); OKL44943.1 (ABC transporter substrate-binding protein); OKL44868.1 (ABC transporter substrate-binding protein); OKL44748.1 (ABC transporter substrate-binding protein); OKL44754.1 (Amino acid ABC transporter substrate-binding protein); OKL44755.1 (ABC transporter permease); OKL44756.1 (Amino acid ABC transporter ATP-binding protein); OKL43575.1 (Amino acid ABC transporter); OKL43610.1 (ABC transporter ATP-binding protein); OKL43611.1 (Amino acid ABC transporter permease); OKL43612.1 (Amino acid ABC transporter permease); OKL43717.1 (Amino acid ABC transporter substrate-binding protein); OKL43129.1 (Amino acid ABC transporter); OKL43130.1 (ABC transporter permease); OKL43131.1 (Amino acid ABC transporter permease); OKL43144.1 (Glycine/betaine ABC transporter substrate-binding protein); OKL43145.1 (Choline ABC transporter permease subunit); OKL43146.1 (Choline ABC transporter ATP-binding protein); OKL42430.1 (Amino acid ABC transporter); OKL42431.1 (Amino acid ABC transporter); OKL42729.1 (Amino acid ABC transporter substrate-binding protein); OKL42664.1 (Nickel permease); OKL42737.1 (ABC transporter permease); OKL42665.1 (ABC transporter substrate-binding protein); OKL42666.1 (Amino acid transporter); OKL42670.1 (Glycine betaine/L-proline ABC transporter ATP-binding protein); OKL42738.1 (Glycine/betaine ABC transporter permease); proX (Glycine betaine ABC transporter substrate-binding protein); proX-2 (Glycine betaine ABC transporter substrate-binding protein) -> Mixed, incl. Amino acid ABC transporter, permease protein, 3-TM domain, and Ligand-gated channel activity
